D-tagatose 6-phosphate degradation in Clostridium saccharobutylicum DSM 13864

Class: Carbohydrate metabolism. Proteins placed by automatic annotation (unreviewed entries).

Sub-pathway: D-glyceraldehyde 3-phosphate and glycerone phosphate from D-tagatose 6-phosphate
Step 1 of 2: tagatose-6-phosphate kinase (EC 2.7.1.144). Genes: fruK (CLSA_c22150, U5MUR4), lacC (CLSA_c41060, U5MZG5)
  D-tagatofuranose 6-phosphate + ATP = D-tagatofuranose 1,6-bisphosphate + ADP + H(+) [RHEA:12420]

Not placed at a step:
Other members. Genes: gatY (CLSA_c41070, U5MZX4)
